CTP biosynthesis via de novo pathway in Quadrisphaera setariae

Class: Pyrimidine metabolism. Proteins placed by automatic annotation (unreviewed entries).

Sub-pathway: UDP from UMP (UMPK route)
Step 1 of 1: UMP kinase (EC 2.7.4.22). Genes: pyrH (FMM08_13645, A0A5C8ZEY2)
  UMP + ATP = UDP + ADP [RHEA:24400]

Sub-pathway: CTP from UDP
Step 2 of 2: CTP synthase (glutamine hydrolyzing) (EC 6.3.4.2). Genes: pyrG (FMM08_21075, A0A5C8Z4E8)
  UTP + L-glutamine + ATP + H2O = CTP + L-glutamate + ADP + phosphate + 2 H(+) [RHEA:26426]
  L-glutamine + H2O = L-glutamate + NH4(+) [RHEA:15889]
  UTP + NH4(+) + ATP = CTP + ADP + phosphate + 2 H(+) [RHEA:16597]
